Gluconeogenesis in Hymenobacter luteus

Class: Carbohydrate biosynthesis. Proteins placed by automatic annotation (unreviewed entries).

Member: triose-phosphate isomerase (EC 5.3.1.1). Genes: tpiA (HNQ93_003266, A0A7W9T2P8)
  D-glyceraldehyde 3-phosphate = dihydroxyacetone phosphate [RHEA:18585]
Member: phosphoenolpyruvate carboxykinase (ATP) (EC 4.1.1.49). Genes: pckA (HNQ93_002680, A0A7W9T2L0)
  oxaloacetate + ATP = phosphoenolpyruvate + ADP + CO2 [RHEA:18617]
